Organism: Cordyceps fumosorosea ARSEF 2679. Proteins placed by automatic annotation (unreviewed entries).

Sub-pathway: (S)-lactate from pyruvate
Step 1 of 1: L-lactate dehydrogenase (EC 1.1.1.27). Genes: ISF_07248 (A0A167Q5X7)
  (S)-lactate + NAD(+) = pyruvate + NADH + H(+) [RHEA:23444]

Pathway: pyruvate fermentation to lactate (fermentation) in Cordyceps fumosorosea ARSEF 2679.
